# Photosynthesis > photophosphorylation > photosystem II > PS-II complex > reaction center complex > component CP47/PsbB

Organism: Helianthus annuus
Source: MapMan bin assignment (PLAZA 5.0)

Genes assigned to this bin (9):
HanXRQChr01g0020271, HanXRQChr02g0053221, HanXRQChr04g0094311, HanXRQChr08g0230251, HanXRQChr10g0284321, HanXRQChr10g0299311, HanXRQChr10g0318121, HanXRQChr11g0326911, HanXRQCPg0580121

Identifier: 1.1.1.2.1.3
Parent bin: Photosynthesis > photophosphorylation > photosystem II > PS-II complex > reaction center complex
